Pathway: Glyoxylate and dicarboxylate metabolism - Cohnella sp. LGH
KEGG pathway cohl00630
Organism: Cohnella sp. LGH (Prokaryotes > Bacteria > Bacilli > Cohnella)
Derived from the reference map by orthology, which does not show that the pathway is active here.
Only part of this genome's gene assignments is listed here.
Class: Metabolism > Carbohydrate metabolism

[Glyoxylate cycle (module M00012, partly present)]
1. Acetyl-CoA + Oxaloacetate <=> Citrate. Citrate + CoA <=> Acetyl-CoA + H2O + Oxaloacetate (R00351, EC 2.3.3.5). Catalysed by 2-methylcitrate synthase: citZ (J4772_19650).
2. Citrate <=> cis-Aconitate. Citrate <=> cis-Aconitate + H2O (R01325, EC 4.2.1.3). Catalysed by aconitate hydratase A / 2-methylisocitrate dehydratase: acnA (J4772_27335).
3. cis-Aconitate <=> Isocitrate. Isocitrate <=> cis-Aconitate + H2O (R01900, EC 4.2.1.3). Catalysed by aconitate hydratase A / 2-methylisocitrate dehydratase: acnA.
4. Isocitrate => Glyoxylate. Reaction R00479.
5. Acetyl-CoA + Glyoxylate => (S)-Malate. Reaction R00472 or R00473 then R10612.
6. (S)-Malate <=> Oxaloacetate. (S)-Malate + NAD+ <=> Oxaloacetate + NADH + H+ (R00342, EC 1.1.1.37). Catalysed by malate dehydrogenase: mdh (J4772_19640).

[Further reactions]
* Glycolate + Oxygen <=> Glyoxylate + Hydrogen peroxide (R00475, EC 1.1.3.15). Catalysed by glycolate dehydrogenase FAD-linked subunit: J4772_07395.
* Glycine => Ammonia. Glycine + Tetrahydrofolate + NAD+ <=> 5,10-Methylenetetrahydrofolate + Ammonia + CO2 + NADH + H+ (R01221, EC 1.4.1.27). Catalysed by glycine cleavage system P protein (glycine dehydrogenase) subunit 1: gcvPA (J4772_29465); dihydrolipoyl dehydrogenase: lpdA (J4772_10350), lpdA (J4772_12305).
* Glycolaldehyde <=> Glycolate. Glycolaldehyde + NAD+ + H2O <=> Glycolate + NADH + H+ (R01333, EC 1.2.1.21). Catalysed by lactaldehyde dehydrogenase / glycolaldehyde dehydrogenase: aldA (J4772_24995), J4772_25285.
* Glycolate => Glyoxylate. Glycolate + Acceptor <=> Glyoxylate + Reduced acceptor (R00476, EC 1.1.99.14). Catalysed by glycolate dehydrogenase FAD-linked subunit: J4772_07395.
* L-Glutamate => L-Glutamine. ATP + L-Glutamate + Ammonia <=> ADP + Orthophosphate + L-Glutamine (R00253, EC 6.3.1.2). Catalysed by glutamine synthetase: glnA (J4772_07825), glnA (J4772_12130).
* Acetate => Acetyl-CoA. ATP + Acetate + CoA <=> AMP + Diphosphate + Acetyl-CoA (R00235, EC 6.2.1.1). Catalysed by acetyl-CoA synthetase: acsA (J4772_17245).
* N-Formylderivatives => Formate. 10-Formyltetrahydrofolate + H2O <=> Formate + Tetrahydrofolate (R00944, EC 3.5.1.10). Catalysed by formyltetrahydrofolate deformylase: purU (J4772_03605).
